Teichoic acid biosynthesis - Rhodovastum atsumiense
KEGG pathway rap00552
Organism: Rhodovastum atsumiense (Prokaryotes > Bacteria > Alphaproteobacteria > Rhodovastum)
Genes are placed on KEGG's reference pathway by orthology. The organism may not use every step.
Class: Metabolism > Glycan biosynthesis and metabolism

## Reactions
  di-trans,poly-cis-Undecaprenyl diphosphate => di-trans,poly-cis-Undecaprenyl phosphate. di-trans,poly-cis-Undecaprenyl diphosphate + H2O <=> di-trans,poly-cis-Undecaprenyl phosphate + Orthophosphate (R05627, EC 3.6.1.27). Catalysed by undecaprenyl-diphosphatase: uppP (RHOA_2227), uppP (RHOA_5312).
